MapMan bin: Amino acid metabolism > glutamate group amino acid biosynthesis > histidine > bifunctional phosphoribosyl-ATP diphosphatase and phosphoribosyl-AMP cyclohydrolase
Species: Chenopodium quinoa
Database: MapMan bin assignment (MapMan store resource 546)
Identifier: 4.1.2.3
Parent bin: Amino acid metabolism > glutamate group amino acid biosynthesis > histidine

Genes assigned to this bin (2):
- aur62008433-ra
- aur62021660-ra
